Organism: Neotamlana sedimentorum. Proteins placed by automatic annotation (unreviewed entries).

Sub-pathway: IMP from 5-formamido-1-(5-phospho-D-ribosyl)imidazole-4-carboxamide
Step 1 of 1: IMP cyclohydrolase (EC 3.5.4.10); phosphoribosylaminoimidazolecarboxamide formyltransferase (EC 2.1.2.3). Genes: purH (PW52_01430, A0A0D7WDF6)
  IMP + H2O = 5-formamido-1-(5-phospho-D-ribosyl)imidazole-4-carboxamide [RHEA:18445]
  (6R)-10-formyltetrahydrofolate + 5-amino-1-(5-phospho-beta-D-ribosyl)imidazole-4-carboxamide = 5-formamido-1-(5-phospho-D-ribosyl)imidazole-4-carboxamide + (6S)-5,6,7,8-tetrahydrofolate [RHEA:22192]

Sub-pathway: N(1)-(5-phospho-D-ribosyl)glycinamide from 5-phospho-alpha-D-ribose 1-diphosphate
Step 2 of 2: phosphoribosylamine--glycine ligase (EC 6.3.4.13). Genes: purD (PW52_03815, A0A0D7WDK7)
  5-phospho-beta-D-ribosylamine + glycine + ATP = N(1)-(5-phospho-beta-D-ribosyl)glycinamide + ADP + phosphate + H(+) [RHEA:17453]

Sub-pathway: N(2)-formyl-N(1)-(5-phospho-D-ribosyl)glycinamide from N(1)-(5-phospho-D-ribosyl)glycinamide (10-formyl THF route)
Step 1 of 1: phosphoribosylglycinamide formyltransferase 1 (EC 2.1.2.2). Genes: PW52_02920 (A0A0D7WC12)
  N(1)-(5-phospho-beta-D-ribosyl)glycinamide + (6R)-10-formyltetrahydrofolate = N(2)-formyl-N(1)-(5-phospho-beta-D-ribosyl)glycinamide + (6S)-5,6,7,8-tetrahydrofolate + H(+) [RHEA:15053]

Sub-pathway: 5-amino-1-(5-phospho-D-ribosyl)imidazole from N(2)-formyl-N(1)-(5-phospho-D-ribosyl)glycinamide
Step 1 of 2: phosphoribosylformylglycinamidine synthase (EC 6.3.5.3). Genes: purL (PW52_14380, A0A0D7W2A4)
  N(2)-formyl-N(1)-(5-phospho-beta-D-ribosyl)glycinamide + L-glutamine + ATP + H2O = 2-formamido-N(1)-(5-O-phospho-beta-D-ribosyl)acetamidine + L-glutamate + ADP + phosphate + H(+) [RHEA:17129]
Step 2 of 2: phosphoribosylformylglycinamidine cyclo-ligase (EC 6.3.3.1). Genes: PW52_07680 (A0A0D7WB97)
  2-formamido-N(1)-(5-O-phospho-beta-D-ribosyl)acetamidine + ATP = 5-amino-1-(5-phospho-beta-D-ribosyl)imidazole + ADP + phosphate + H(+) [RHEA:23032]

Sub-pathway: 5-amino-1-(5-phospho-D-ribosyl)imidazole-4-carboxylate from 5-amino-1-(5-phospho-D-ribosyl)imidazole (N5-CAIR route)
Step 1 of 2: 5-(carboxyamino)imidazole ribonucleotide synthase (EC 6.3.4.18). Genes: purK (PW52_01005, A0A0D7WDB4)
  5-amino-1-(5-phospho-beta-D-ribosyl)imidazole + hydrogencarbonate + ATP = 5-carboxyamino-1-(5-phospho-D-ribosyl)imidazole + ADP + phosphate + 2 H(+) [RHEA:19317]
Step 2 of 2: 5-(carboxyamino)imidazole ribonucleotide mutase (EC 5.4.99.18). Genes: purE (PW52_01000, A0A0D7WEE0)
  5-carboxyamino-1-(5-phospho-D-ribosyl)imidazole + H(+) = 5-amino-1-(5-phospho-D-ribosyl)imidazole-4-carboxylate [RHEA:13193]

Sub-pathway: 5-amino-1-(5-phospho-D-ribosyl)imidazole-4-carboxamide from 5-amino-1-(5-phospho-D-ribosyl)imidazole-4-carboxylate
Step 1 of 2: phosphoribosylaminoimidazolesuccinocarboxamide synthase (EC 6.3.2.6). Genes: purC (PW52_05910, A0A0D7WAH1)
  5-amino-1-(5-phospho-D-ribosyl)imidazole-4-carboxylate + L-aspartate + ATP = (2S)-2-[5-amino-1-(5-phospho-beta-D-ribosyl)imidazole-4-carboxamido]succinate + ADP + phosphate + 2 H(+) [RHEA:22628]
Step 2 of 2: adenylosuccinate lyase (EC 4.3.2.2). Genes: PW52_14625 (A0A0D7W2L5)
  (2S)-2-[5-amino-1-(5-phospho-beta-D-ribosyl)imidazole-4-carboxamido]succinate = 5-amino-1-(5-phospho-beta-D-ribosyl)imidazole-4-carboxamide + fumarate [RHEA:23920]
  N(6)-(1,2-dicarboxyethyl)-AMP = fumarate + AMP [RHEA:16853]

Sub-pathway: formate from 10-formyl-5,6,7,8-tetrahydrofolate
Step 1 of 1: formyltetrahydrofolate deformylase (EC 3.5.1.10). Genes: purU (PW52_07630, A0A0D7W8Z1)
  (6R)-10-formyltetrahydrofolate + H2O = (6S)-5,6,7,8-tetrahydrofolate + formate + H(+) [RHEA:19833]

Pathway: IMP biosynthesis via de novo pathway (purine metabolism) in Neotamlana sedimentorum.
